N(7)-methylguanine-tRNA biosynthesis in Phytophthora infestans

Class: tRNA modification. Proteins placed by automatic annotation (unreviewed entries).

Member: tRNA (guanine(46)-N(7))-methyltransferase (EC 2.1.1.33). Genes: GN244_ATG11562 (A0A833SLN1)
  guanosine(46) in tRNA + S-adenosyl-L-methionine = N(7)-methylguanosine(46) in tRNA + S-adenosyl-L-homocysteine [RHEA:42708]
Other members. Genes: GN244_ATG09330 (A0A833SUA2)
